UDP-N-acetyl-alpha-D-glucosamine biosynthesis in Theileria parva

Class: Nucleotide-sugar biosynthesis. Proteins placed by automatic annotation (unreviewed entries).

Sub-pathway: N-acetyl-alpha-D-glucosamine 1-phosphate from alpha-D-glucosamine 6-phosphate (route I)
Step 2 of 2: phosphoacetylglucosamine mutase (EC 5.4.2.3). Genes: TP02_0925 (Q4N3R3)
  N-acetyl-alpha-D-glucosamine 1-phosphate = N-acetyl-D-glucosamine 6-phosphate [RHEA:23804]
